2841596.3 (emmamglass/ProbioticsAndWomensHealth): Pyruvate metabolism
Organism: Hallella faecis
10 reactions and 11 genes.
The model file names no subsystems; reactions are grouped by the subsystem or pathway that their identifiers have in BiGG, VMH, KEGG or MetaCyc, so a group may be only a fragment of its pathway.
The model names genes by KEGG entries, such as pdt:Prede_0649. These are probably homologs, not this organism's own genes.

1. Glyoxalase Ii (rxn33079_c), EC 3.1.2.6
   (R)-S-Lactoylglutathione + H2O <-> D-Lactate + GSH + H+  (cytosol)
   Genes: pdt:Prede_0649

2. Malate Dehydrogenase (Oxaloacetate Decarboxylating) (Nadp+) (rxn27983_c), EC 1.1.1.40
   NADP + L-Malate <-> NADPH + CO2 + Pyruvate  (cytosol)
   Genes: pdt:Prede_0531

3. Pyruvate Formate Lyase (rxn34258_c), EC 2.3.1.54
   CoA + Pyruvate <-> Acetyl-CoA + Formate  (cytosol)
   Genes: pdi:BDI_3392

4. Acetyl Adenylate:Coa Acetyltransferase (rxn33484_c), EC 6.2.1.1
   CoA + Acetyl adenylate <-> AMP + Acetyl-CoA + H+  (cytosol)
   Genes: rch:RUM_09930 or pru:PRU_2205

5. Acetyl-CoA hydrolase (rxn30335_c), EC 3.1.2.1
   H2O + Acetyl-CoA -> CoA + Acetate + H+  (cytosol)
   Genes: lbi:LEPBI_I0851

6. ATP:acetate adenylyltransferase (rxn32413_c), EC 6.2.1.1
   ATP + Acetate -> Acetyl adenylate + PPi  (cytosol)
   Genes: rch:RUM_09930 or pru:PRU_2205

7. ATP:pyruvate, water phosphotransferase (rxn33266_c), EC 2.7.9.2
   H2O + ATP + Pyruvate -> Phosphate + AMP + Phosphoenolpyruvate + 3 H+  (cytosol)
   Genes: tte:TTE0164

8. NTP:pyruvate O2-phosphotransferase (rxn01667_c), EC 2.7.1.40
   NTP + Pyruvate <-> NDP + Phosphoenolpyruvate + H+  (cytosol)
   Genes: mlp:MLM_2537 or pdt:Prede_2293

9. L-Lactate Dehydrogenase (Ferricytochrome) (rxn35452_c), EC 1.1.2.3
   L-Lactate + 2 Cytochrome c3+ <-> Pyruvate + 2 H+ + 2 Cytochrome c2+  (cytosol)
   Genes: spiu:SPICUR_03650

10. Ppdk (rxn20655_c), EC 2.7.9.1
   ATP + Phosphate + Pyruvate -> PPi + AMP + Phosphoenolpyruvate + 2 H+  (cytosol)
   Genes: pru:PRU_1512